Folate biosynthesis - Pectobacterium brasiliense
KEGG pathway pbra00790
Organism: Pectobacterium brasiliense (Prokaryotes > Bacteria > Enterobacteria > Pectobacterium)
Projected from a reference pathway through KEGG orthologs, so not all of it need apply to this organism.
Class: Metabolism > Metabolism of cofactors and vitamins

## Tetrahydrofolate biosynthesis, GTP => THF (module M00126, complete in this genome)
Step 1: GTP => Formamidopyrimidine nucleoside triphosphate. GTP + H2O <=> Formamidopyrimidine nucleoside triphosphate (R00428, EC 3.5.4.16). Catalysed by GTP cyclohydrolase IA: B5S52_13355.
Step 2: Formamidopyrimidine nucleoside triphosphate => 2,5-Diaminopyrimidine nucleoside triphosphate. Formamidopyrimidine nucleoside triphosphate + H2O <=> 2,5-Diaminopyrimidine nucleoside triphosphate + Formate (R05046, EC 3.5.4.16). Catalysed by GTP cyclohydrolase IA: B5S52_13355.
Step 3: 2,5-Diaminopyrimidine nucleoside triphosphate <=> 2,5-Diamino-6-(5'-triphosphoryl-3',4'-trihydroxy-2'-oxopentyl)-amino-4-oxopyrimidine (R05048, EC 3.5.4.16). Catalysed by GTP cyclohydrolase IA: B5S52_13355.
Step 4: 2,5-Diamino-6-(5'-triphosphoryl-3',4'-trihydroxy-2'-oxopentyl)-amino-4-oxopyrimidine => 7,8-Dihydroneopterin 3'-triphosphate. 7,8-Dihydroneopterin 3'-triphosphate + H2O <=> 2,5-Diamino-6-(5'-triphosphoryl-3',4'-trihydroxy-2'-oxopentyl)-amino-4-oxopyrimidine (R04639, EC 3.5.4.16). Catalysed by GTP cyclohydrolase IA: B5S52_13355.
Step 5: 7,8-Dihydroneopterin 3'-triphosphate => Dihydroneopterin phosphate. 7,8-Dihydroneopterin 3'-triphosphate + H2O <=> Dihydroneopterin phosphate + Diphosphate (R04638, EC 3.6.1.67). Catalysed by dihydroneopterin triphosphate diphosphatase: B5S52_12585.
Step 6: Dihydroneopterin phosphate => 7,8-Dihydroneopterin. Reaction R04621. No gene is listed for this step.
- Alternative to steps 5-6: 7,8-Dihydroneopterin 3'-triphosphate => 7,8-Dihydroneopterin. 7,8-Dihydroneopterin 3'-triphosphate + 3 H2O <=> 7,8-Dihydroneopterin + 3 Orthophosphate (R04620, EC 3.1.3.1). Catalysed by alkaline phosphatase: B5S52_01575.
Step 7: 7,8-Dihydroneopterin => 6-(Hydroxymethyl)-7,8-dihydropterin. 7,8-Dihydroneopterin <=> Glycolaldehyde + 6-(Hydroxymethyl)-7,8-dihydropterin (R03504, EC 4.1.2.25). Catalysed by 7,8-dihydroneopterin aldolase/epimerase/oxygenase: folB (B5S52_04610).
Step 8: 6-(Hydroxymethyl)-7,8-dihydropterin => 6-Hydroxymethyl-7,8-dihydropterin diphosphate. ATP + 6-(Hydroxymethyl)-7,8-dihydropterin <=> AMP + 6-Hydroxymethyl-7,8-dihydropterin diphosphate (R03503, EC 2.7.6.3). Catalysed by 2-amino-4-hydroxy-6-hydroxymethyldihydropteridine diphosphokinase: B5S52_06000.
Step 9: From the product of step 7: 6-(Hydroxymethyl)-7,8-dihydropterin => Dihydropteroate. 6-(Hydroxymethyl)-7,8-dihydropterin + 4-Aminobenzoate <=> Dihydropteroate + H2O (R03066, EC 2.5.1.15). Catalysed by dihydropteroate synthase: B5S52_18745.
Step 10: From the product of step 8: 6-Hydroxymethyl-7,8-dihydropterin diphosphate => Dihydropteroate. 6-Hydroxymethyl-7,8-dihydropterin diphosphate + 4-Aminobenzoate <=> Diphosphate + Dihydropteroate (R03067, EC 2.5.1.15). Catalysed by dihydropteroate synthase: B5S52_18745.
Step 11: Dihydropteroate => Dihydrofolate. ATP + Dihydropteroate + L-Glutamate <=> ADP + Orthophosphate + Dihydrofolate (R02237, EC 6.3.2.12, 6.3.2.17). Catalysed by dihydrofolate synthase / folylpolyglutamate synthase: B5S52_07520.
Step 12: Dihydrofolate <=> Tetrahydrofolate. Tetrahydrofolate + NAD+ <=> Dihydrofolate + NADH + H+ (R00936, EC 1.5.1.3). Catalysed by dihydrofolate reductase: folA (B5S52_03260); dihydromonapterin reductase / dihydrofolate reductase: B5S52_10335. Alternatively: Tetrahydrofolate + NADP+ <=> Dihydrofolate + NADPH + H+ (R00939, EC 1.5.1.3). Catalysed by dihydrofolate reductase: folA; dihydromonapterin reductase / dihydrofolate reductase: B5S52_10335.

## PreQ1 biosynthesis, GTP => 7-Aminomethyl-7-deazaguanine (module M00988, complete in this genome)
Step 1: GTP => Formamidopyrimidine nucleoside triphosphate. Reaction R00428 (B5S52_13355), as in step 1 of module M00126.
Step 2: Formamidopyrimidine nucleoside triphosphate => 2,5-Diaminopyrimidine nucleoside triphosphate. Reaction R05046 (B5S52_13355), as in step 2 of module M00126.
Step 3: 2,5-Diaminopyrimidine nucleoside triphosphate => 2,5-Diamino-6-(5'-triphosphoryl-3',4'-trihydroxy-2'-oxopentyl)-amino-4-oxopyrimidine. Reaction R05048 (B5S52_13355), as in step 3 of module M00126.
Step 4: 2,5-Diamino-6-(5'-triphosphoryl-3',4'-trihydroxy-2'-oxopentyl)-amino-4-oxopyrimidine => 7,8-Dihydroneopterin 3'-triphosphate. Reaction R04639 (B5S52_13355), as in step 4 of module M00126.
Step 5: 7,8-Dihydroneopterin 3'-triphosphate => 6-Carboxy-5,6,7,8-tetrahydropterin. 7,8-Dihydroneopterin 3'-triphosphate + H2O <=> 6-Carboxy-5,6,7,8-tetrahydropterin + Acetaldehyde + Triphosphate (R09959, EC 4.1.2.50). Catalysed by 6-pyruvoyltetrahydropterin/6-carboxytetrahydropterin synthase: B5S52_04795.
Step 6: 6-Carboxy-5,6,7,8-tetrahydropterin => 7-Carboxy-7-carbaguanine. 6-Carboxy-5,6,7,8-tetrahydropterin <=> 7-Carboxy-7-carbaguanine + Ammonia (R10002, EC 4.3.99.3). Catalysed by 7-carboxy-7-deazaguanine synthase: B5S52_04790.
Step 7: 7-Carboxy-7-carbaguanine => 7-Cyano-7-carbaguanine. 2 ATP + Ammonia + 7-Carboxy-7-carbaguanine <=> 2 AMP + 2 Diphosphate + 7-Cyano-7-carbaguanine (R09978, EC 6.3.4.20). Catalysed by 7-cyano-7-deazaguanine synthase: B5S52_16245, B5S52_19195.
Step 8: 7-Cyano-7-carbaguanine => 7-Aminomethyl-7-carbaguanine. 7-Aminomethyl-7-carbaguanine + 2 NADP+ <=> 7-Cyano-7-carbaguanine + 2 NADPH + 2 H+ (R07605, EC 1.7.1.13). Catalysed by 7-cyano-7-deazaguanine reductase: B5S52_16860.

## Molybdenum cofactor biosynthesis, GTP => molybdenum cofactor (module M00880, complete in this genome)
Step 1: GTP => (8S)-3',8-Cyclo-7,8-dihydroguanosine 5'-triphosphate. GTP + S-Adenosyl-L-methionine + Reduced acceptor <=> (8S)-3',8-Cyclo-7,8-dihydroguanosine 5'-triphosphate + 5'-Deoxyadenosine + L-Methionine + Acceptor (R09394, EC 4.1.99.22). Catalysed by GTP 3',8-cyclase: B5S52_13940.
Step 2: (8S)-3',8-Cyclo-7,8-dihydroguanosine 5'-triphosphate => Precursor Z. (8S)-3',8-Cyclo-7,8-dihydroguanosine 5'-triphosphate + H2O <=> Precursor Z + Diphosphate (R11372, EC 4.6.1.17). Catalysed by cyclic pyranopterin monophosphate synthase: B5S52_13930.
Step 3: Precursor Z => Molybdopterin. Precursor Z + 2 Thiocarboxy-[sulfur-carrier protein] <=> Molybdopterin + 2 Sulfur-carrier protein (R09395, EC 2.8.1.12). Catalysed by molybdopterin synthase catalytic subunit: moaE (B5S52_13920).
Step 4: Molybdopterin => Adenylated molybdopterin. ATP + Molybdopterin <=> Diphosphate + Adenylated molybdopterin (R09726, EC 2.7.7.75). Catalysed by molybdopterin adenylyltransferase: B5S52_13935; molybdopterin adenylyltransferase: B5S52_03165.
Step 5: Adenylated molybdopterin => Molybdoenzyme molybdenum cofactor. Adenylated molybdopterin + Molybdate <=> Molybdoenzyme molybdenum cofactor + AMP + H2O (R09735, EC 2.10.1.1). Catalysed by molybdopterin molybdotransferase: B5S52_14050.

## Further reactions
- GTP => 2,5-Diamino-6-(5-phospho-D-ribosylamino)pyrimidin-4(3H)-one. GTP + 4 H2O <=> Formate + 2,5-Diamino-6-(5-phospho-D-ribosylamino)pyrimidin-4(3H)-one + 2 Orthophosphate (R00425, EC 3.5.4.25). Catalysed by GTP cyclohydrolase II: B5S52_09930.
- 7,8-Dihydroneopterin 3'-triphosphate => 6-Pyruvoyltetrahydropterin. 7,8-Dihydroneopterin 3'-triphosphate <=> 6-Pyruvoyltetrahydropterin + Triphosphate (R04286, EC 4.2.3.12). Catalysed by 6-pyruvoyltetrahydropterin/6-carboxytetrahydropterin synthase: B5S52_04795.
- 7,8-Dihydroneopterin 3'-triphosphate <=> 7,8-Dihydromonapterin 3'-triphosphate (R11082, EC 5.1.99.7). Catalysed by D-erythro-7,8-dihydroneopterin triphosphate epimerase: B5S52_07570.
- 7,8-Dihydroneopterin => 7,8-Dihydroxanthopterin. 7,8-Dihydroneopterin + Oxygen <=> 7,8-Dihydroxanthopterin + Formate + Glycolaldehyde (R11037, EC 1.13.11.81). Catalysed by 7,8-dihydroneopterin aldolase/epimerase/oxygenase: folB.
- 7,8-Dihydroneopterin <=> 7,8-Dihydromonapterin (R11073, EC 5.1.99.8). Catalysed by 7,8-dihydroneopterin aldolase/epimerase/oxygenase: folB.
- 7,8-Dihydromonapterin => 5,6,7,8-Tetrahydromonapterin. 5,6,7,8-Tetrahydromonapterin + NADP+ <=> 7,8-Dihydromonapterin + NADPH + H+ (R11019, EC 1.5.1.50). Catalysed by dihydromonapterin reductase / dihydrofolate reductase: B5S52_10335.
- Dihydrofolate <=> Folate. Dihydrofolate + NAD+ <=> Folate + NADH + H+ (R02235, EC 1.5.1.3). Catalysed by dihydrofolate reductase: folA.
- Folate => Tetrahydrofolate. Tetrahydrofolate + 2 NAD+ <=> Folate + 2 NADH + 2 H+ (R00937, EC 1.5.1.3). Catalysed by dihydrofolate reductase: folA.
- Tetrahydrofolate <=> THF-L-glutamate. ATP + Tetrahydrofolate + L-Glutamate <=> ADP + Orthophosphate + THF-L-glutamate (R00942, EC 6.3.2.17). Catalysed by dihydrofolate synthase / folylpolyglutamate synthase: B5S52_07520.
- Folate => Tetrahydrofolate. Tetrahydrofolate + 2 NADP+ <=> Folate + 2 NADPH + 2 H+ (R00940, EC 1.5.1.3). Catalysed by dihydrofolate reductase: folA.
- Dihydrofolate <=> Folate. Dihydrofolate + NADP+ <=> Folate + NADPH + H+ (R02236, EC 1.5.1.3). Catalysed by dihydrofolate reductase: folA.
- 7,8-Dihydrobiopterin => Tetrahydrobiopterin. Tetrahydrobiopterin + NADP+ <=> 7,8-Dihydrobiopterin + NADPH + H+ (R11765, EC 1.5.1.3). Catalysed by dihydrofolate reductase: folA.
- Molybdoenzyme molybdenum cofactor => Guanylyl molybdenum cofactor. Molybdoenzyme molybdenum cofactor + GTP <=> Guanylyl molybdenum cofactor + Diphosphate (R11581, EC 2.7.7.77). Catalysed by molybdenum cofactor guanylyltransferase: mobA (B5S52_21920).
- Chorismate => 4-Amino-4-deoxychorismate. Chorismate + L-Glutamine <=> 4-Amino-4-deoxychorismate + L-Glutamate (R01716, EC 2.6.1.85). Catalysed by para-aminobenzoate synthetase component II: B5S52_01955; para-aminobenzoate synthetase component I: pabB (B5S52_11990).
- 4-Amino-4-deoxychorismate => 4-Aminobenzoate. 4-Amino-4-deoxychorismate <=> 4-Aminobenzoate + Pyruvate (R05553, EC 4.1.3.38). Catalysed by 4-amino-4-deoxychorismate lyase: B5S52_08860.
- THF-polyglutamate <=> THF-polyglutamate. ATP + THF-polyglutamate(n) + L-Glutamate <=> ADP + Orthophosphate + THF-polyglutamate(n+1) (R04241, EC 6.3.2.17). Catalysed by dihydrofolate synthase / folylpolyglutamate synthase: B5S52_07520.

## Modules complete in this genome
- Tetrahydrofolate biosynthesis, GTP => THF (M00126)
- Molybdenum cofactor biosynthesis, GTP => molybdenum cofactor (M00880)
- PreQ1 biosynthesis, GTP => 7-Aminomethyl-7-deazaguanine (M00988)
